Chorismate biosynthesis in Gilliamella apis

Class: Metabolic intermediate biosynthesis. Proteins placed by automatic annotation (unreviewed entries).

Sub-pathway: chorismate from D-erythrose 4-phosphate and phosphoenolpyruvate
Step 1 of 7: 3-deoxy-7-phosphoheptulonate synthase (EC 2.5.1.54). Genes: DKK78_01290 (A0A2V4DUZ6)
  D-erythrose 4-phosphate + phosphoenolpyruvate + H2O = 7-phospho-2-dehydro-3-deoxy-D-arabino-heptonate + phosphate [RHEA:14717]
Step 2 of 7: 3-dehydroquinate synthase (EC 4.2.3.4). Genes: aroB (DKK78_01295, A0A2V4DQF4)
  7-phospho-2-dehydro-3-deoxy-D-arabino-heptonate = 3-dehydroquinate + phosphate [RHEA:21968]
Step 3 of 7: 3-dehydroquinate dehydratase (EC 4.2.1.10). Genes: aroD (DKK78_10765, A0A2V4DLC5)
  3-dehydroquinate = 3-dehydroshikimate + H2O [RHEA:21096]
Step 4 of 7: shikimate dehydrogenase (NADP(+)) (EC 1.1.1.25). Genes: aroE (DKK78_11070, A0A2V4DK93), aroE (DKK78_10760, A0A2V4DQ48)
  shikimate + NADP(+) = 3-dehydroshikimate + NADPH + H(+) [RHEA:17737]
Step 5 of 7: shikimate kinase (EC 2.7.1.71). Genes: aroK (DKK78_09310, A0A242P487), aroK (DKK78_11080, A0A2V4DWP5)
  shikimate + ATP = 3-phosphoshikimate + ADP + H(+) [RHEA:13121]
Step 6 of 7: 3-phosphoshikimate 1-carboxyvinyltransferase (EC 2.5.1.19). Genes: aroA (DKK78_04485, A0A2V4DNY4)
  3-phosphoshikimate + phosphoenolpyruvate = 5-O-(1-carboxyvinyl)-3-phosphoshikimate + phosphate [RHEA:21256]
Step 7 of 7: chorismate synthase (EC 4.2.3.5). Genes: aroC (DKK78_02985, A0A2V4DSF1)
  5-O-(1-carboxyvinyl)-3-phosphoshikimate = chorismate + phosphate [RHEA:21020]
